A KEGG organism pathway
Organism: Pampinifervens florentissimum (Prokaryotes > Bacteria > Aquificota > Pampinifervens)
Derived from the reference map by orthology, which does not show that the pathway is active here.
Only part of this genome's gene assignments is listed here.

Reaction sequence 1 (genes listed for only part of it)
1. L-Aspartate => Iminoaspartate. Reaction R00481 or R07410 or R07407.
2. Iminoaspartate => Quinolinate. Quinolinate + 2 H2O + Orthophosphate <=> Iminoaspartate + Glycerone phosphate (R04292, EC 2.5.1.72). Catalysed by quinolinate synthase: nadA (G3M65_10325).
3. Quinolinate => Nicotinate D-ribonucleotide. Nicotinate D-ribonucleotide + Diphosphate + CO2 <=> Quinolinate + 5-Phospho-alpha-D-ribose 1-diphosphate (R03348, EC 2.4.2.19). Catalysed by nicotinate-nucleotide pyrophosphorylase (carboxylating): nadC (G3M65_09070).
4. Nicotinate D-ribonucleotide <=> Deamino-NAD+. ATP + Nicotinate D-ribonucleotide <=> Diphosphate + Deamino-NAD+ (R03005, EC 2.7.7.18). Catalysed by nicotinate-nucleotide adenylyltransferase: nadD (G3M65_09240).
5. Deamino-NAD+ => NAD+. Reaction R00189 or R00257.

Further reactions
- Nicotinate D-ribonucleotide => Nicotinate D-ribonucleoside. Nicotinate D-ribonucleotide + H2O <=> Nicotinate D-ribonucleoside + Orthophosphate (R03346, EC 3.1.3.5). Catalysed by 5'/3'-nucleotidase: surE (G3M65_02270).
- Deamino-NAD+ => Nicotinate D-ribonucleotide. Deamino-NAD+ + H2O <=> AMP + Nicotinate D-ribonucleotide (R03004, EC 3.6.1.9). Catalysed by nucleoside triphosphate diphosphatase: mazG (G3M65_01535).
- NAD+ => Nicotinamide D-ribonucleotide. NAD+ + H2O <=> AMP + Nicotinamide D-ribonucleotide (R00103, EC 3.6.1.9). Catalysed by nucleoside triphosphate diphosphatase: mazG.
- Nicotinamide D-ribonucleotide <=> NAD+. ATP + Nicotinamide D-ribonucleotide <=> Diphosphate + NAD+ (R00137, EC 2.7.7.18). Catalysed by nicotinate-nucleotide adenylyltransferase: nadD.
- Nicotinamide D-ribonucleotide => Nicotinamide-beta-riboside. Nicotinamide D-ribonucleotide + H2O <=> Nicotinamide-beta-riboside + Orthophosphate (R02323, EC 3.1.3.5). Catalysed by 5'/3'-nucleotidase: surE.

Name of this pathway: Nicotinate and nicotinamide metabolism - Pampinifervens florentissimum
KEGG pathway pflo00760
Class: Metabolism > Metabolism of cofactors and vitamins
